Pectin degradation in Croceicoccus ponticola

Class: Glycan metabolism. Proteins placed by automatic annotation (unreviewed entries).

Sub-pathway: 2-dehydro-3-deoxy-D-gluconate from pectin
Step 4 of 5: 5-dehydro-4-deoxy-D-glucuronate isomerase (EC 5.3.1.17). Genes: kduI (EKN06_00775, A0A437GZJ9)
  5-dehydro-4-deoxy-D-glucuronate = 3-deoxy-D-glycero-2,5-hexodiulosonate [RHEA:23896]
